Organism: Staphylococcus pseudintermedius. Proteins placed by automatic annotation (unreviewed entries).

Sub-pathway: 2-oxobutanoate from L-threonine
Step 1 of 1: threonine ammonia-lyase (EC 4.3.1.19). Genes: ilvA (EGV54_05650, A0A2A4EFR4)
  L-threonine = 2-oxobutanoate + NH4(+) [RHEA:22108]

Sub-pathway: L-isoleucine from 2-oxobutanoate
Step 1 of 4: acetolactate synthase (EC 2.2.1.6). Genes: ilvN (EGV54_05620, A0A166RCH5), ilvB (EGV54_05615, A0A3D8ZEN9)
  2 pyruvate + H(+) = (2S)-2-acetolactate + CO2 [RHEA:25249]
Step 2 of 4: ketol-acid reductoisomerase (NADP(+)) (EC 1.1.1.86); ketol-acid reductoisomerase [NAD(P)(+)] (EC 1.1.1.383). Genes: ilvC (EGV54_05625, A0A3D8ZE07)
  (2R)-2,3-dihydroxy-3-methylbutanoate + NADP(+) = (2S)-2-acetolactate + NADPH + H(+) [RHEA:22068]
  (2R,3R)-2,3-dihydroxy-3-methylpentanoate + NADP(+) = (S)-2-ethyl-2-hydroxy-3-oxobutanoate + NADPH + H(+) [RHEA:13493]
Step 3 of 4: dihydroxy-acid dehydratase (EC 4.2.1.9). Genes: ilvD (EGV54_05610, A0A2A4EGG8)
  (2R,3R)-2,3-dihydroxy-3-methylpentanoate = (S)-3-methyl-2-oxopentanoate + H2O [RHEA:27694]
  (2R)-2,3-dihydroxy-3-methylbutanoate = 3-methyl-2-oxobutanoate + H2O [RHEA:24809]
Step 4 of 4: branched-chain-amino-acid transaminase (EC 2.6.1.42). Genes: EGV54_09010 (A0A166QXB9)
  L-valine + 2-oxoglutarate = 3-methyl-2-oxobutanoate + L-glutamate [RHEA:24813]
  L-leucine + 2-oxoglutarate = 4-methyl-2-oxopentanoate + L-glutamate [RHEA:18321]
  L-isoleucine + 2-oxoglutarate = (S)-3-methyl-2-oxopentanoate + L-glutamate [RHEA:24801]

Pathway: L-isoleucine biosynthesis (amino-acid biosynthesis) in Staphylococcus pseudintermedius.
